AMP biosynthesis via salvage pathway in Mycena sanguinolenta

Class: Purine metabolism. Proteins placed by automatic annotation (unreviewed entries).

Sub-pathway: AMP from adenine
Step 1 of 1: adenine phosphoribosyltransferase (EC 2.4.2.7). Genes: MSAN_01437500 (A0A8H6Y9R1)
  AMP + diphosphate = 5-phospho-alpha-D-ribose 1-diphosphate + adenine [RHEA:16609]

Sub-pathway: AMP from adenosine
Step 1 of 1: adenosine kinase (EC 2.7.1.20). Genes: MSAN_02250000 (A0A8H6XBW2)
  adenosine + ATP = AMP + ADP + H(+) [RHEA:20824]
